Organism: Zea mays
Source: MapMan bin assignment (PLAZA 5.0)

Genes assigned to this bin (1):
- LOC100283746 (uncharacterized LOC100283746)

MapMan bin: Coenzyme metabolism > FMN/FAD biosynthesis > FMN hydrolase
Identifier: 7.10.10
Parent bin: Coenzyme metabolism > FMN/FAD biosynthesis
